Organism: Caulobacter vibrioides CB15. Proteins placed by automatic annotation (unreviewed entries).

Member: 3-hydroxyacyl-CoA dehydrogenase (EC 1.1.1.35). Genes: CC_3189 (Q9A3L4), CC_0076 (Q9ABZ4)
  a (3S)-3-hydroxyacyl-CoA + NAD(+) = a 3-oxoacyl-CoA + NADH + H(+) [RHEA:22432]
Other members. Genes: CC_0353 (Q9AB78)

Pathway: fatty acid beta-oxidation (lipid metabolism) in Caulobacter vibrioides CB15.
